Pyrimidine metabolism - Alienimonas californiensis
KEGG pathway acaf00240
Organism: Alienimonas californiensis (Prokaryotes > Bacteria > Planctomycetota > Alienimonas)
Genes are placed on KEGG's reference pathway by orthology. The organism may not use every step.
Class: Metabolism > Nucleotide metabolism

Pyrimidine ribonucleotide biosynthesis, UMP => UDP/UTP,CDP/CTP (module M00052, complete in this genome)
(1) UMP <=> UDP. ATP + UMP <=> ADP + UDP (R00158, EC 2.7.4.22). Catalysed by uridylate kinase: pyrH (CA12_19950).
(2) UDP <=> UTP. ATP + UDP <=> ADP + UTP (R00156, EC 2.7.4.6). Catalysed by nucleoside-diphosphate kinase: ndk (CA12_41380).
(3) UTP => CTP. ATP + UTP + Ammonia <=> ADP + Orthophosphate + CTP (R00571, EC 6.3.4.2). Catalysed by CTP synthase: pyrG (CA12_22290). Alternatively: ATP + UTP + L-Glutamine + H2O <=> ADP + Orthophosphate + CTP + L-Glutamate (R00573, EC 6.3.4.2). Catalysed by CTP synthase: pyrG.
(4) CTP <=> CDP. ATP + CDP <=> ADP + CTP (R00570, EC 2.7.4.6). Catalysed by nucleoside-diphosphate kinase: ndk.

Deoxyribonucleotide biosynthesis, ADP/GDP/CDP/UDP => dATP/dGTP/dCTP/dUTP (module M00053, complete in this genome)
(1) ADP => dADP. dADP + Thioredoxin disulfide + H2O <=> Thioredoxin + ADP (R02017, EC 1.17.4.1). Catalysed by ribonucleoside-diphosphate reductase alpha chain: nrdA (CA12_05050); ribonucleoside-diphosphate reductase beta chain: nrdB (CA12_13990).
(2) dADP => dATP. ATP + dADP <=> ADP + dATP (R01137, EC 2.7.4.6). Catalysed by nucleoside-diphosphate kinase: ndk.
(3) New starting compound: GDP => dGDP. dGDP + Thioredoxin disulfide + H2O <=> GDP + Thioredoxin (R02019, EC 1.17.4.1). Catalysed by ribonucleoside-diphosphate reductase alpha chain: nrdA; ribonucleoside-diphosphate reductase beta chain: nrdB.
(4) dGDP => dGTP. ATP + dGDP <=> ADP + dGTP (R01857, EC 2.7.4.6). Catalysed by nucleoside-diphosphate kinase: ndk.
(5) New starting compound: CDP => dCDP. dCDP + Thioredoxin disulfide + H2O <=> Thioredoxin + CDP (R02024, EC 1.17.4.1). Catalysed by ribonucleoside-diphosphate reductase alpha chain: nrdA; ribonucleoside-diphosphate reductase beta chain: nrdB.
(6) dCDP <=> dCTP. ATP + dCDP <=> ADP + dCTP (R02326, EC 2.7.4.6). Catalysed by nucleoside-diphosphate kinase: ndk.
(7) New starting compound: UDP => dUDP. dUDP + Thioredoxin disulfide + H2O <=> Thioredoxin + UDP (R02018, EC 1.17.4.1). Catalysed by ribonucleoside-diphosphate reductase alpha chain: nrdA; ribonucleoside-diphosphate reductase beta chain: nrdB.
(8) dUDP <=> dUTP. ATP + dUDP <=> ADP + dUTP (R02331, EC 2.7.4.6). Catalysed by nucleoside-diphosphate kinase: ndk.

De novo pyrimidine biosynthesis, glutamine (+ PRPP) => UMP (module M00051, partly present)
(1) L-Glutamine => Carbamoyl phosphate. 2 ATP + L-Glutamine + HCO3- + H2O <=> 2 ADP + Orthophosphate + L-Glutamate + Carbamoyl phosphate (R00575, EC 6.3.5.5). Catalysed by carbamoyl-phosphate synthase large subunit: carB (CA12_25310); carbamoyl-phosphate synthase small subunit: carA (CA12_41370).
(2) Carbamoyl phosphate => N-Carbamoyl-L-aspartate. Carbamoyl phosphate + L-Aspartate <=> Orthophosphate + N-Carbamoyl-L-aspartate (R01397, EC 2.1.3.2). Catalysed by aspartate carbamoyltransferase catalytic subunit: pyrB (CA12_33610).
(3) N-Carbamoyl-L-aspartate <=> (S)-Dihydroorotate. (S)-Dihydroorotate + H2O <=> N-Carbamoyl-L-aspartate (R01993, EC 3.5.2.3). Catalysed by dihydroorotase: pyrC_1 (CA12_29380), pyrC_2 (CA12_33620).
(4) (S)-Dihydroorotate <=> Orotate. (S)-Dihydroorotate + NAD+ <=> Orotate + H+ + NADH (R01869, EC 1.3.1.14). Catalysed by dihydroorotate dehydrogenase electron transfer subunit: pyrK (CA12_22560); dihydroorotate dehydrogenase (NAD+) catalytic subunit: pyrD (CA12_13830).
(5) Orotate + 5-Phospho-alpha-D-ribose 1-diphosphate <=> Orotidine 5'-phosphate. Orotidine 5'-phosphate + Diphosphate <=> Orotate + 5-Phospho-alpha-D-ribose 1-diphosphate (R01870, EC 2.4.2.10). Catalysed by orotate phosphoribosyltransferase: pyrE (CA12_29280).
(6) Orotidine 5'-phosphate => UMP. Orotidine 5'-phosphate <=> UMP + CO2 (R00965, EC 4.1.1.23). Catalysed by orotidine-5'-phosphate decarboxylase: CA12_37160.

Pyrimidine deoxyribonucleotide biosynthesis, UDP => dTTP (module M00938, partly present)
(1) UDP => dUDP. Reaction R02018 (nrdA, nrdB), as in step 7 of module M00053.
(2) dUDP <=> dUTP. Reaction R02331 (ndk), as in step 8 of module M00053.
(3) dUTP => dUMP. Reaction R02100. No gene is listed for this step.
(4) dUMP => dTMP. 5,10-Methylenetetrahydrofolate + dUMP + NADPH + H+ <=> Tetrahydrofolate + dTMP + NADP+ (R06613, EC 2.1.1.148). Catalysed by thymidylate synthase (FAD): thyX (CA12_03780).
(5) dTMP => dTDP. ATP + dTMP <=> ADP + dTDP (R02094, EC 2.7.4.9). Catalysed by dTMP kinase: tmk (CA12_40190).
(6) dTDP <=> dTTP. ATP + dTDP <=> ADP + dTTP (R02093, EC 2.7.4.6). Catalysed by nucleoside-diphosphate kinase: ndk.

Further reactions
  UMP => Uridine. UMP + H2O <=> Uridine + Orthophosphate (R00963, EC 3.1.3.5). Catalysed by 5'/3'-nucleotidase: surE_1 (CA12_22110), surE_2 (CA12_24560).
  dUMP => dUDP. ATP + dUMP <=> ADP + dUDP (R02098, EC 2.7.4.9). Catalysed by dTMP kinase: tmk.
  dUMP => Deoxyuridine. dUMP + H2O <=> Deoxyuridine + Orthophosphate (R02102, EC 3.1.3.5). Catalysed by 5'/3'-nucleotidase: surE_1, surE_2.
  dTMP => Thymidine. dTMP + H2O <=> Thymidine + Orthophosphate (R01569, EC 3.1.3.5). Catalysed by 5'/3'-nucleotidase: surE_1, surE_2.
  dTTP => dTMP. dTTP + H2O <=> dTMP + Diphosphate (R11323, EC 3.6.1.9, 3.6.1.-). Catalysed by nucleoside triphosphate diphosphatase: mazG (CA12_20540); nucleoside triphosphate pyrophosphatase: yhdE (CA12_03910).
  UTP => UMP. UTP + H2O <=> UMP + Diphosphate (R00662, EC 3.6.1.9, 3.6.1.-). Catalysed by nucleoside triphosphate diphosphatase: mazG; nucleoside triphosphate pyrophosphatase: yhdE.
  CTP => CMP. CTP + H2O <=> CMP + Diphosphate (R00515, EC 3.6.1.9, 3.6.1.-). Catalysed by nucleoside triphosphate diphosphatase: mazG; nucleoside triphosphate pyrophosphatase: yhdE.
  CMP => Cytidine. CMP + H2O <=> Cytidine + Orthophosphate (R00511, EC 3.1.3.5). Catalysed by 5'/3'-nucleotidase: surE_1, surE_2.
  CMP <=> CDP. ATP + CMP <=> ADP + CDP (R00512, EC 2.7.4.25). Catalysed by CMP/dCMP kinase: cmk (CA12_25480).
  dCMP => Deoxycytidine. dCMP + H2O <=> Deoxycytidine + Orthophosphate (R01664, EC 3.1.3.5). Catalysed by 5'/3'-nucleotidase: surE_1, surE_2.
  dCMP <=> dCDP. ATP + dCMP <=> ADP + dCDP (R01665, EC 2.7.4.25). Catalysed by CMP/dCMP kinase: cmk.
  2'-Deoxy-5-hydroxymethylcytidine-5'-diphosphate => 2'-Deoxy-5-hydroxymethylcytidine-5'-triphosphate. 2'-Deoxy-5-hydroxymethylcytidine-5'-diphosphate + ATP <=> 2'-Deoxy-5-hydroxymethylcytidine-5'-triphosphate + ADP (R00139, EC 2.7.4.6). Catalysed by nucleoside-diphosphate kinase: ndk.
  dCTP => dUTP. dCTP + H2O <=> dUTP + Ammonia (R02325, EC 3.5.4.13). Catalysed by dCTP deaminase: dcd (CA12_31740).
  3'-UMP => Uridine. 3'-UMP + H2O <=> Uridine + Orthophosphate (R01877, EC 3.1.3.6). Catalysed by 5'/3'-nucleotidase: surE_1, surE_2.
  3'-CMP => Cytidine. 3'-CMP + H2O <=> Cytidine + Orthophosphate (R02370, EC 3.1.3.6). Catalysed by 5'/3'-nucleotidase: surE_1, surE_2.

Modules complete in this genome
  Pyrimidine ribonucleotide biosynthesis, UMP => UDP/UTP,CDP/CTP (M00052)
  Deoxyribonucleotide biosynthesis, ADP/GDP/CDP/UDP => dATP/dGTP/dCTP/dUTP (M00053)
